KBase model GCF_000016325.1: Pentose phosphate pathway
Organism: Enterobacter sp. 638
17 reactions and 22 genes.
The model file names no subsystems; reactions are grouped by the subsystem or pathway that their identifiers have in BiGG, VMH, KEGG or MetaCyc, so a group may be only a fragment of its pathway.

- ATP + D-Ribose <-> ADP + H+ + ribose-5-phosphate in the cytosol. ATP:D-ribose 5-phosphotransferase (EC 2.7.1.15), encoded by ENT638_RS21235.
- ribose-5-phosphate <-> D-Ribulose5-phosphate in the cytosol. D-ribose-5-phosphate aldose-ketose-isomerase (EC 5.3.1.6), encoded by ENT638_RS17225.
- D-Ribulose5-phosphate <-> D-Xylulose5-phosphate in the cytosol. D-Ribulose-5-phosphate 3-epimerase (EC 5.1.3.1), encoded by ENT638_RS19570.
- Glyceraldehyde3-phosphate + Sedoheptulose7-phosphate <-> ribose-5-phosphate + D-Xylulose5-phosphate in the cytosol. Sedoheptulose-7-phosphate:D-glyceraldehyde-3-phosphate glycolaldehyde transferase (EC 2.2.1.1), encoded by (ENT638_RS17265 and ENT638_RS15300) or (ENT638_RS14645 and ENT638_RS12960) or (ENT638_RS12965 and ENT638_RS14650).
- ATP + ribose-5-phosphate <-> AMP + H+ + PRPP in the cytosol. ATP:D-ribose-5-phosphate diphosphotransferase (EC 2.7.6.1), encoded by ENT638_RS12080.
- Ribose 1-phosphate <-> ribose-5-phosphate in the cytosol. D-Ribose 1,5-phosphomutase (EC 5.4.2.2, 5.4.2.7), encoded by ENT638_RS02845.
- ATP + 2-keto-3-deoxygluconate <-> ADP + H+ + 2-Keto-3-deoxy-6-phosphogluconate in the cytosol. ATP:2-dehydro-3-deoxy-D-gluconate 6-phosphotransferase (EC 2.7.1.178, 2.7.1.45), encoded by ENT638_RS20195.
- 2-Keto-3-deoxy-6-phosphogluconate <-> Pyruvate + Glyceraldehyde3-phosphate in the cytosol. 2-dehydro-3-deoxy-D-gluconate-6-phosphate D-glyceraldehyde-3-phosphate-lyase (EC 4.1.2.-, 4.1.2.14), encoded by ENT638_RS12470.
- Glyceraldehyde3-phosphate + Sedoheptulose7-phosphate <-> D-fructose-6-phosphate + D-Erythrose4-phosphate in the cytosol. sedoheptulose-7-phosphate:D-glyceraldehyde-3-phosphate glyceronetransferase (EC 2.2.1.2), encoded by ENT638_RS02980 and ENT638_RS06925 and ENT638_RS15295.
- deoxyribose-5-phosphate <-> Acetaldehyde + Glyceraldehyde3-phosphate in the cytosol. 2-deoxy-D-ribose-5-phosphate acetaldehyde-lyase (D-glyceraldehyde-3-phosphate-forming) (EC 4.1.2.4), encoded by ENT638_RS02835.
- deoxyribose-1-phosphate <-> deoxyribose-5-phosphate in the cytosol. 2-Deoxy-D-ribose 1-phosphate 1,5-phosphomutase (EC 5.4.2.7), encoded by ENT638_RS02845.
- ADP + H+ + deoxyribose-5-phosphate <-> ATP + Thyminose in the cytosol. Deoxyribokinase (EC 2.7.1.15), encoded by ENT638_RS21235.
- ATP + GLCN <-> ADP + H+ + 6-Phospho-D-gluconate in the cytosol. ATP:D-Gluconate 6-phosphotransferase (EC 2.7.1.12), encoded by ENT638_RS19800.
- 6-Phospho-D-gluconate -> H2O + 2-Keto-3-deoxy-6-phosphogluconate in the cytosol. 6-Phospho-D-gluconate hydro-lyase(2-dehydro-3-deoxy-6-phospho-D-gluconate-forming) (EC 4.2.1.12), encoded by ENT638_RS12475.
- NADP + 6-Phospho-D-gluconate -> NADPH + CO2 + D-Ribulose5-phosphate in the cytosol. 6-Phospho-D-gluconate:NADP+ 2-oxidoreductase (decarboxylating) (EC 1.1.1.351, 1.1.1.44), encoded by ENT638_RS13655.
- NADP + beta-D-Glucose 6-phosphate <-> NADPH + H+ + 6-phospho-D-glucono-1-5-lactone in the cytosol. beta-D-Glucose-6-phosphate:NADP+ 1-oxoreductase (EC 1.1.1.49), encoded by ENT638_RS12480.
- H2O + 6-phospho-D-glucono-1-5-lactone -> H+ + 6-Phospho-D-gluconate in the cytosol. 6-Phospho-D-glucono-1,5-lactone lactonohydrolase (EC 3.1.1.31), encoded by ENT638_RS06620.

Genes: ENT638_RS12470, ENT638_RS17225, ENT638_RS21235, ENT638_RS12475, ENT638_RS20195, ENT638_RS19570, ENT638_RS06620, ENT638_RS02980, ENT638_RS06925, ENT638_RS15295, ENT638_RS02845, ENT638_RS02835, ENT638_RS12080, ENT638_RS13655, ENT638_RS17265, ENT638_RS15300, ENT638_RS14645, ENT638_RS12960, ENT638_RS12965, ENT638_RS14650, ENT638_RS19800, ENT638_RS12480